Oxidoreductases: acting on a peroxide as acceptor (EC 1.11) in the metabolic network seed_Seed243274_1 of Thermotoga maritima (strain ATCC 43589 / DSM 3109 / JCM 10099 / NBRC 100826 / MSB8)

- hydrogen peroxide reductase (thioredoxin) (rxn09296): H2O2 + Thioredoxin => trdox + 2 H2O [cytoplasm]. Genes: peg.1132. EC 1.11.1.-
